Organism: Musa acuminata
Source: MapMan bin assignment (PLAZA 5.0)

Genes assigned to this bin (3):
- Ma01_g08330
- Ma03_g00550
- Ma10_g08480

MapMan bin: Vesicle trafficking > post-Golgi trafficking > vesicle tethering > TRAPP-II complex-specific components > component TRAPPC2L
Identifier: 22.3.4.6.3
Parent bin: Vesicle trafficking > post-Golgi trafficking > vesicle tethering > TRAPP-II complex-specific components
